Organism: Daucus carota
Source: MapMan bin assignment (PLAZA 5.0)

Basal transcription factor (8):
DCAR_004457, DCAR_014530, DCAR_015732, DCAR_017695, DCAR_020435, DCAR_022376, DCAR_025002, DCAR_029568

Transcription factor (33):
DCAR_007774, DCAR_003776, DCAR_010575, DCAR_006210, DCAR_018383, DCAR_003822, DCAR_003808, DCAR_011537, DCAR_030820, DCAR_003821, DCAR_003810, DCAR_027513, DCAR_000782, DCAR_020718, DCAR_000785, DCAR_003643, DCAR_001276, DCAR_000784, DCAR_025073, DCAR_029545, DCAR_000783, DCAR_021767, DCAR_003806, DCAR_031007, DCAR_001580,
DCAR_001334, DCAR_002801, DCAR_009426, DCAR_027896, DCAR_013726, DCAR_027422, DCAR_017024, DCAR_013215

MapMan bin: RNA biosynthesis > organelle machinery > transcriptional regulation
Identifier: 15.6.2
Parent bin: RNA biosynthesis > organelle machinery
Child terms with annotated genes: RNA biosynthesis > organelle machinery > transcriptional regulation > basal transcription factor (Sigma) (8); RNA biosynthesis > organelle machinery > transcriptional regulation > transcription factor (mTERF) (33)
